Organism: Salvia bowleyana
Source: MapMan bin assignment (PLAZA 5.0)

Genes assigned to this bin (2):
- SalBow3G1569
- SalBow4G0277

MapMan bin: Amino acid metabolism > biosynthesis > glutamate family > histidine > phosphoribosyl-formimino-AICAR-phosphate isomerase
Identifier: 4.1.1.2.4
Parent bin: Amino acid metabolism > biosynthesis > glutamate family > histidine
